A KEGG organism pathway
Organism: Effusibacillus dendaii (Prokaryotes > Bacteria > Bacilli > Effusibacillus)
Genes are placed on KEGG's reference pathway by orthology. The organism may not use every step.

Genes
mfd (skT53_23920): transcription-repair-coupling factor [K03723; EC 5.6.2.4]
uvrA (skT53_29050): UvrABC system protein A [K03701]
uvrB (skT53_29040): UvrABC system protein B [K03702]
uvrC (skT53_34860): UvrABC system protein C [K03703]
pcrA_1 (skT53_02110): DNA helicase [K03657; EC 5.6.2.4]
yjcD (skT53_03320): putative ATP-dependent DNA helicase YjcD [K03657; EC 5.6.2.4]
pcrA_2 (skT53_21150): ATP-dependent DNA helicase PcrA [K03657; EC 5.6.2.4]
polA (skT53_30170): DNA polymerase I [K02335; EC 2.7.7.7]
ligA (skT53_21140): DNA ligase [K01972; EC 6.5.1.2]
skT53_03920: DEAD/DEAH box helicase [K10843; EC 5.6.2.4]

The pathway described above: Nucleotide excision repair - Effusibacillus dendaii
KEGG pathway eff03420
Class: Genetic Information Processing > Replication and repair
